A KEGG organism pathway
Organism: Pandoraea pnomenusa RB38 (Prokaryotes > Bacteria > Betaproteobacteria > Pandoraea)
Genes are placed on KEGG's reference pathway by orthology. The organism may not use every step.

Genes:
- DA70_07575: carnitine dehydratase [K01796; EC 5.1.99.4]
- DA70_01295: long-chain fatty acid--CoA ligase [K01897; EC 6.2.1.3]
- DA70_02795: long-chain fatty acid--CoA ligase [K01897; EC 6.2.1.3]
- DA70_18435: AMP-dependent synthetase [K01897; EC 6.2.1.3]
- DA70_21205: long-chain fatty acid--CoA ligase [K01897; EC 6.2.1.3]
- DA70_23375: long-chain fatty acid--CoA ligase [K01897; EC 6.2.1.3]
- DA70_10280: malonyl-CoA decarboxylase [K01578; EC 4.1.1.9]
- DA70_23550: serine--glyoxylate aminotransferase [K00830; EC 2.6.1.44, 2.6.1.45, 2.6.1.51]
- DA70_13830: hypothetical protein [K00273; EC 1.4.3.3]
- DA70_21340: isocitrate dehydrogenase (NADP(+)) [K00031; EC 1.1.1.42]
- DA70_24380: isocitrate dehydrogenase [K00031; EC 1.1.1.42]
- DA70_14405: hydroxymethylglutaryl-CoA lyase [K01640; EC 4.1.3.4]
- DA70_11940: catalase [K03781; EC 1.11.1.6]
- DA70_14700: catalase [K03781; EC 1.11.1.6]
- DA70_19110: catalase [K03781; EC 1.11.1.6]
- DA70_21310: superoxide dismutase [K04564; EC 1.15.1.1]

This pathway is Peroxisome - Pandoraea pnomenusa RB38.
KEGG pathway ppno04146
Class: Cellular Processes > Transport and catabolism
